Isopentenyl diphosphate biosynthesis via DXP pathway in Methylophaga sulfidovorans

Class: Isoprenoid biosynthesis. Proteins placed by automatic annotation (unreviewed entries).

Sub-pathway: isopentenyl diphosphate from 1-deoxy-D-xylulose 5-phosphate
Step 1 of 6: 1-deoxy-D-xylulose-5-phosphate reductoisomerase (EC 1.1.1.267). Genes: dxr (SAMN04488079_108158, A0A1I3YQW1)
  2-C-methyl-D-erythritol 4-phosphate + NADP(+) = 1-deoxy-D-xylulose 5-phosphate + NADPH + H(+) [RHEA:13717]
Step 2 of 6: 2-C-methyl-D-erythritol 4-phosphate cytidylyltransferase (EC 2.7.7.60). Genes: ispD (SAMN04488079_10389, A0A1I3VNX7)
  2-C-methyl-D-erythritol 4-phosphate + CTP + H(+) = 4-CDP-2-C-methyl-D-erythritol + diphosphate [RHEA:13429]
Step 3 of 6: 4-(cytidine 5'-diphospho)-2-C-methyl-D-erythritol kinase (EC 2.7.1.148). Genes: ispE (SAMN04488079_11822, A0A1I4B9T4)
  4-CDP-2-C-methyl-D-erythritol + ATP = 4-CDP-2-C-methyl-D-erythritol 2-phosphate + ADP + H(+) [RHEA:18437]
Step 4 of 6: 2-C-methyl-D-erythritol 2,4-cyclodiphosphate synthase (EC 4.6.1.12). Genes: ispF (SAMN04488079_10390, A0A1I3VL06)
  4-CDP-2-C-methyl-D-erythritol 2-phosphate = 2-C-methyl-D-erythritol 2,4-cyclic diphosphate + CMP [RHEA:23864]
Step 5 of 6: (E)-4-hydroxy-3-methylbut-2-enyl-diphosphate synthase (flavodoxin) (EC 1.17.7.3). Genes: ispG (SAMN04488079_11912, A0A1I4BGE5)
  (2E)-4-hydroxy-3-methylbut-2-enyl diphosphate + oxidized [flavodoxin] + H2O + 2 H(+) = 2-C-methyl-D-erythritol 2,4-cyclic diphosphate + reduced [flavodoxin] [RHEA:43604]
Step 6 of 6: 4-hydroxy-3-methylbut-2-enyl diphosphate reductase (EC 1.17.7.4). Genes: ispH (SAMN04488079_11136, A0A1I3ZJA1)
  dimethylallyl diphosphate + 2 oxidized [2Fe-2S]-[ferredoxin] + H2O = (2E)-4-hydroxy-3-methylbut-2-enyl diphosphate + 2 reduced [2Fe-2S]-[ferredoxin] + 2 H(+) [RHEA:24825]
  isopentenyl diphosphate + 2 oxidized [2Fe-2S]-[ferredoxin] + H2O = (2E)-4-hydroxy-3-methylbut-2-enyl diphosphate + 2 reduced [2Fe-2S]-[ferredoxin] + 2 H(+) [RHEA:24488]
